L-methionine biosynthesis via salvage pathway in Seohaeicola zhoushanensis

Class: Amino-acid biosynthesis. Proteins placed by automatic annotation (unreviewed entries).

Sub-pathway: S-methyl-5-thio-alpha-D-ribose 1-phosphate from S-methyl-5'-thioadenosine (phosphorylase route)
Step 1 of 1: S-methyl-5'-thioadenosine phosphorylase (EC 2.4.2.28). Genes: mtnP (GCM10017056_20650, A0A8J3GXV0)
  S-methyl-5'-thioadenosine + phosphate = 5-(methylsulfanyl)-alpha-D-ribose 1-phosphate + adenine [RHEA:11852]
